Pentose phosphate pathway in Dehalobacter sp. DCA
Subsystem of Path2Models BMID000000142248, a genome-scale metabolic model of Dehalobacter sp. DCA. It holds 15 reactions and 15 genes.
The model assigns no subsystems; reactions are grouped by the KEGG pathway of their KEGG reaction, so a group may be only a fragment of its pathway. Arrows are two-way because the pipeline did not curate directions.

1. D-fructose-1,6-bisphosphate D-glyceraldehyde-3-phosphate-lyase (glycerone-phosphate-forming), EC 4.1.2.13
   D-fructofuranose 1,6-bisphosphate(4-) <=> D-glyceraldehyde 3-phosphate + glycerone phosphate  (intracellular)
   Genes: DHBDCA_p2804

2. 2-deoxy-D-ribose-5-phosphate acetaldehyde-lyase (D-glyceraldehyde-3-phosphate-forming), EC 4.1.2.4
   D-glyceraldehyde 3-phosphate + acetaldehyde <=> 2-deoxy-D-ribofuranose 5-phosphate(2-)  (intracellular)
   Genes: DHBDCA_p2539

3. 2-deoxy-D-ribose 1-phosphate 1,5-phosphomutase, EC 5.4.2.7
   2-deoxy-alpha-D-ribose 1-phosphate(2-) <=> 2-deoxy-D-ribofuranose 5-phosphate(2-)  (intracellular)
   Genes: DHBDCA_p476

4. Sedoheptulose-7-phosphate:D-glyceraldehyde-3-phosphate glycolaldehyde transferase, EC 2.2.1.1
   sedoheptulose 7-phosphate(2-) + D-glyceraldehyde 3-phosphate <=> D-xylulose 5-phosphate(2-) + D-ribose 5-phosphate  (intracellular)
   Genes: DHBDCA_p1560 or DHBDCA_p2851 or DHBDCA_p2852

5. ATP:D-ribose-5-phosphate diphosphotransferase, EC 2.7.6.1
   H(+) + AMP + 5-phosphoribosyl diphosphate <=> ATP + D-ribose 5-phosphate  (intracellular)
   Genes: DHBDCA_p262

6. D-Ribose 1,5-phosphomutase, EC 5.4.2.2, 5.4.2.7
   alpha-D-ribose 1-phosphate(2-) <=> D-ribose 5-phosphate  (intracellular)
   Genes: DHBDCA_p476 or DHBDCA_p1082 or DHBDCA_p2783

7. D-ribose-5-phosphate aldose-ketose-isomerase, EC 5.3.1.20, 5.3.1.6
   D-ribulose 5-phosphate(2-) <=> D-ribose 5-phosphate  (intracellular)
   Genes: DHBDCA_p2888

8. D-Ribulose-5-phosphate 3-epimerase, EC 5.1.3.1
   D-xylulose 5-phosphate(2-) <=> D-ribulose 5-phosphate(2-)  (intracellular)
   Genes: DHBDCA_p2168

9. D-Fructose 6-phosphate:D-glyceraldehyde-3-phosphate glycolaldehyde transferase, EC 2.2.1.1
   D-xylulose 5-phosphate(2-) + D-erythrose 4-phosphate(2-) <=> D-glyceraldehyde 3-phosphate + beta-D-fructofuranose 6-phosphate(2-)  (intracellular)
   Genes: DHBDCA_p1560 or DHBDCA_p2851 or DHBDCA_p2852

10. sedoheptulose-7-phosphate:D-glyceraldehyde-3-phosphate glyceronetransferase, EC 2.2.1.2
   D-erythrose 4-phosphate(2-) + beta-D-fructofuranose 6-phosphate(2-) <=> sedoheptulose 7-phosphate(2-) + D-glyceraldehyde 3-phosphate  (intracellular)
   Genes: DHBDCA_p2897

11. ATP:D-fructose-6-phosphate 1-phosphotransferase, EC 2.7.1.11
   H(+) + D-fructofuranose 1,6-bisphosphate(4-) + ADP <=> ATP + beta-D-fructofuranose 6-phosphate(2-)  (intracellular)
   Genes: DHBDCA_p813 or DHBDCA_p2896

12. D-Fructose-1,6-bisphosphate 1-phosphohydrolase, EC 3.1.3.11
   H2O + D-fructofuranose 1,6-bisphosphate(4-) <=> beta-D-fructofuranose 6-phosphate(2-) + phosphate  (intracellular)
   Genes: DHBDCA_p2896 or DHBDCA_p813

13. alpha-D-Glucose 6-phosphate ketol-isomerase, EC 5.3.1.9
   beta-D-fructofuranose 6-phosphate(2-) <=> alpha-D-glucose 6-phosphate(2-)  (intracellular)
   Genes: DHBDCA_p2784

14. alpha-D-Glucose 6-phosphate ketol-isomerase, EC 5.1.3.15, 5.3.1.9
   alpha-D-glucose 6-phosphate(2-) <=> beta-D-glucose 6-phosphate(2-)  (intracellular)
   Genes: DHBDCA_p2784

15. ADP:D-fructose-6-phosphate 1-phosphotransferase, EC 2.7.1.146
   H(+) + AMP + D-fructofuranose 1,6-bisphosphate(4-) <=> ADP + beta-D-fructofuranose 6-phosphate(2-)  (intracellular)
   Genes: DHBDCA_p2896 or DHBDCA_p813